Pathway: Acarbose and validamycin biosynthesis - Desulforamulus ruminis
KEGG pathway dru00525
Organism: Desulforamulus ruminis (Prokaryotes > Bacteria > Clostridia > Desulforamulus)
Genes are placed on KEGG's reference pathway by orthology. The organism may not use every step.
Class: Metabolism > Biosynthesis of other secondary metabolites

## Reactions
* D-Glucose 1-phosphate => dTDP-glucose. dTTP + D-Glucose 1-phosphate <=> Diphosphate + dTDP-glucose (R02328, EC 2.7.7.24). Catalysed by glucose-1-phosphate thymidylyltransferase: Desru_1123.
* dTDP-glucose => dTDP-4-oxo-6-deoxy-D-glucose. dTDP-glucose <=> dTDP-4-oxo-6-deoxy-D-glucose + H2O (R06513, EC 4.2.1.46). Catalysed by dTDP-glucose 4,6-dehydratase: Desru_1124.

## Compounds on the reference map, across all species
D-Glucose 1-phosphate; dTDP-glucose; dTDP-4-amino-4,6-dideoxy-D-glucose; Acarbose; dTDP-4-oxo-6-deoxy-D-glucose; Validamycin A; 2-epi-5-epi-Valiolone; 2-epi-5-epi-Valiolone 7-phosphate; 5-epi-Valiolone 7-phosphate; 5-epi-Valiolone; 2-Keto-5-epi-valiolone; Valienone; Valienone 7-phosphate; Salbostatin; Cetoniacytone A; Validoxylamine A; alpha-D-Sedoheptulopyranose 7-phosphate; Acarbose 7IV-phosphate; 5-epi-Valiolol 7-phosphate; 1-epi-Valienol 7-phosphate; 1,7-Diphospho-1-epi-valienol; NDP-1-epi-valienol 7-phosphate; dTDP-acarviose-7-phosphate; 1-epi-Valienol 1-phosphate; NDP-1-epi-valienol; Salbostatin 6'-phosphate; Validamine 7-phosphate; Validone 7-phosphate; Validoxylamine A 7'-phosphate; 2-Amino-5-epi-valiolone; 2-Aminovalienone; Cetoniacytone B; Validamycin B; Valienol 1-phosphate; GDP-valienol; Valienol 7-phosphate

## Related pathways
* Pentose phosphate pathway; Amino sugar and nucleotide sugar metabolism
